# Monobactam biosynthesis - Candidatus Karelsulcia muelleri DMIN
KEGG pathway smh00261
Organism: Candidatus Karelsulcia muelleri DMIN (Prokaryotes > Bacteria > Bacteroidota > Karelsulcia)
Genes are placed on KEGG's reference pathway by orthology. The organism may not use every step.
Class: Metabolism > Biosynthesis of other secondary metabolites

Monobactams are beta-lactam antibiotics containing a monocyclic beta-lactam nucleus, which is structurally different from penicillin and cephalosporin core structures with another fused ring. This diagram shows biosynthesis of nocardicin A, a naturally occurring monobactam, via the pentapeptide formed by condensation of L-4-hydroxyphenylglycine (L-pHPG), L-arginine and L-serine. Other naturally occurring monobactams are also shown but the biosynthetic pathway is not yet fully characterized. Sulfazecin and other 3-aminomonobactamic acid derivatives are derived from serine or threonine, and tabtoxinine-beta-lactam is a phytotoxin. Aztreonam, a synthetic monobactam originally isolated as SQ 26,180 from Chromobacterium violaceum, is the first clinically used monobactam.

## Reactions
L-Aspartate => 4-Phospho-L-aspartate. ATP + L-Aspartate <=> ADP + 4-Phospho-L-aspartate (R00480, EC 2.7.2.4). Catalysed by aspartate kinase: DMIN_00360; bifunctional aspartokinase / homoserine dehydrogenase 1: DMIN_01370.
Pyruvate + L-Aspartate 4-semialdehyde => (2S,4S)-4-Hydroxy-2,3,4,5-tetrahydrodipicolinate. L-Aspartate 4-semialdehyde + Pyruvate <=> (2S,4S)-4-Hydroxy-2,3,4,5-tetrahydrodipicolinate + H2O (R10147, EC 4.3.3.7). Catalysed by 4-hydroxy-tetrahydrodipicolinate synthase: DMIN_01710.
(2S,4S)-4-Hydroxy-2,3,4,5-tetrahydrodipicolinate => 2,3,4,5-Tetrahydrodipicolinate. 2,3,4,5-Tetrahydrodipicolinate + NAD+ + H2O <=> (2S,4S)-4-Hydroxy-2,3,4,5-tetrahydrodipicolinate + NADH + H+ (R04198, EC 1.17.1.8). Catalysed by 4-hydroxy-tetrahydrodipicolinate reductase: DMIN_01730.
(2S,4S)-4-Hydroxy-2,3,4,5-tetrahydrodipicolinate => 2,3,4,5-Tetrahydrodipicolinate. 2,3,4,5-Tetrahydrodipicolinate + NADP+ + H2O <=> (2S,4S)-4-Hydroxy-2,3,4,5-tetrahydrodipicolinate + NADPH + H+ (R04199, EC 1.17.1.8). Catalysed by 4-hydroxy-tetrahydrodipicolinate reductase: DMIN_01730.

## Other genes on the map
DMIN_01970: aspartate-semialdehyde dehydrogenase (peptidoglycan organisms) [K00133; EC 1.2.1.11]
